Pathway: Valine, leucine and isoleucine biosynthesis - Pseudomonas fakonensis
KEGG pathway pfak00290
Organism: Pseudomonas fakonensis (Prokaryotes > Bacteria > other Gammaproteobacteria > Pseudomonas)
Projected from a reference pathway through KEGG orthologs, so not all of it need apply to this organism.
Class: Metabolism > Amino acid metabolism

Valine/isoleucine biosynthesis, pyruvate => valine / 2-oxobutanoate => isoleucine (module M00019, complete in this genome):
Step 1: Pyruvate => (S)-2-Acetolactate. (S)-2-Acetolactate + CO2 <=> 2 Pyruvate (R00226, EC 2.2.1.6). Catalysed by acetolactate synthase I/II/III large subunit: KSS94_03950, KSS94_05385, KSS94_06225, KSS94_12595, KSS94_15155; acetolactate synthase I/III small subunit: ilvN (KSS94_03955).
Step 2: (S)-2-Acetolactate <=> 3-Hydroxy-3-methyl-2-oxobutanoic acid (R05071, EC 1.1.1.86). Catalysed by ketol-acid reductoisomerase: ilvC (KSS94_03960).
Step 3: 3-Hydroxy-3-methyl-2-oxobutanoic acid <=> (R)-2,3-Dihydroxy-3-methylbutanoate. (R)-2,3-Dihydroxy-3-methylbutanoate + NADP+ <=> 3-Hydroxy-3-methyl-2-oxobutanoic acid + NADPH + H+ (R04440, EC 1.1.1.86). Catalysed by ketol-acid reductoisomerase: ilvC.
- Alternative to steps 2-3: (S)-2-Acetolactate => (R)-2,3-Dihydroxy-3-methylbutanoate. (R)-2,3-Dihydroxy-3-methylbutanoate + NADP+ <=> (S)-2-Acetolactate + NADPH + H+ (R04439, EC 1.1.1.86). Catalysed by ketol-acid reductoisomerase: ilvC.
Step 4: (R)-2,3-Dihydroxy-3-methylbutanoate => 3-Methyl-2-oxobutanoic acid. (R)-2,3-Dihydroxy-3-methylbutanoate <=> 3-Methyl-2-oxobutanoic acid + H2O (R04441, EC 4.2.1.9). Catalysed by dihydroxy-acid dehydratase: ilvD (KSS94_01325).
Step 5: 3-Methyl-2-oxobutanoic acid => L-Valine. L-Valine + 2-Oxoglutarate <=> 3-Methyl-2-oxobutanoic acid + L-Glutamate (R01214, EC 2.6.1.42). Catalysed by branched-chain amino acid aminotransferase: KSS94_15970.
Step 6: New starting compound: 2-Oxobutanoate => (S)-2-Aceto-2-hydroxybutanoate. Pyruvate + 2-Oxobutanoate <=> (S)-2-Aceto-2-hydroxybutanoate + CO2 (R08648, EC 2.2.1.6). Catalysed by acetolactate synthase I/II/III large subunit: KSS94_03950, KSS94_05385, KSS94_06225, KSS94_12595, KSS94_15155; acetolactate synthase I/III small subunit: ilvN.
Step 7: (S)-2-Aceto-2-hydroxybutanoate <=> (R)-3-Hydroxy-3-methyl-2-oxopentanoate (R05069, EC 1.1.1.86). Catalysed by ketol-acid reductoisomerase: ilvC.
Step 8: (R)-3-Hydroxy-3-methyl-2-oxopentanoate <=> (R)-2,3-Dihydroxy-3-methylpentanoate. (R)-2,3-Dihydroxy-3-methylpentanoate + NADP+ <=> (R)-3-Hydroxy-3-methyl-2-oxopentanoate + NADPH + H+ (R05068, EC 1.1.1.86). Catalysed by ketol-acid reductoisomerase: ilvC.
Step 9: (R)-2,3-Dihydroxy-3-methylpentanoate => (S)-3-Methyl-2-oxopentanoic acid. (R)-2,3-Dihydroxy-3-methylpentanoate <=> (S)-3-Methyl-2-oxopentanoic acid + H2O (R05070, EC 4.2.1.9). Catalysed by dihydroxy-acid dehydratase: ilvD.
Step 10: (S)-3-Methyl-2-oxopentanoic acid => L-Isoleucine. L-Isoleucine + 2-Oxoglutarate <=> (S)-3-Methyl-2-oxopentanoic acid + L-Glutamate (R02199, EC 2.6.1.42). Catalysed by branched-chain amino acid aminotransferase: KSS94_15970.

Leucine biosynthesis, 2-oxoisovalerate => 2-oxoisocaproate (module M00432, complete in this genome):
Step 1: 3-Methyl-2-oxobutanoic acid + Acetyl-CoA => alpha-Isopropylmalate. alpha-Isopropylmalate + CoA <=> Acetyl-CoA + 3-Methyl-2-oxobutanoic acid + H2O (R01213, EC 2.3.3.13). Catalysed by 2-isopropylmalate synthase: leuA (KSS94_21585).
Step 2: alpha-Isopropylmalate <=> (2R,3S)-3-Isopropylmalate. alpha-Isopropylmalate <=> 2-Isopropylmaleate + H2O (R03968, EC 4.2.1.33). Catalysed by 3-isopropylmalate/(R)-2-methylmalate dehydratase large subunit: leuC (KSS94_07945), leuC (KSS94_16090); 3-isopropylmalate/(R)-2-methylmalate dehydratase small subunit: leuD (KSS94_07950), leuD (KSS94_16095). Then: (2R,3S)-3-Isopropylmalate <=> 2-Isopropylmaleate + H2O (R04001, EC 4.2.1.33). Catalysed by 3-isopropylmalate/(R)-2-methylmalate dehydratase large subunit: leuC; 3-isopropylmalate/(R)-2-methylmalate dehydratase small subunit: leuD.
Step 3: (2R,3S)-3-Isopropylmalate => 4-Methyl-2-oxopentanoate. (2R,3S)-3-Isopropylmalate + NAD+ <=> (2S)-2-Isopropyl-3-oxosuccinate + NADH + H+ (R04426, EC 1.1.1.85). Catalysed by 3-isopropylmalate dehydrogenase: leuB (KSS94_07960). Then: 4-Methyl-2-oxopentanoate + CO2 <=> (2S)-2-Isopropyl-3-oxosuccinate (R01652). Non-enzymatic.

Isoleucine biosynthesis, pyruvate => 2-oxobutanoate (module M00535, partly present):
Step 1: Pyruvate => (R)-2-Methylmalate. Reaction R07399. No gene is listed for this step.
Step 2: (R)-2-Methylmalate => 2-Methylmaleate. (R)-2-Methylmalate <=> 2-Methylmaleate + H2O (R03896, EC 4.2.1.35). Catalysed by 3-isopropylmalate/(R)-2-methylmalate dehydratase large subunit: leuC; 3-isopropylmalate/(R)-2-methylmalate dehydratase small subunit: leuD.
Step 3: 2-Methylmaleate => D-erythro-3-Methylmalate. 2-Methylmaleate + H2O <=> D-erythro-3-Methylmalate (R03898, EC 4.2.1.35). Catalysed by 3-isopropylmalate/(R)-2-methylmalate dehydratase large subunit: leuC; 3-isopropylmalate/(R)-2-methylmalate dehydratase small subunit: leuD.
Step 4: D-erythro-3-Methylmalate => 2-Oxobutanoate. 2-Oxobutanoate + CO2 + NADH + H+ <=> D-erythro-3-Methylmalate + NAD+ (R00994, EC 1.1.1.85). Catalysed by 3-isopropylmalate dehydrogenase: leuB.

Further reactions:
- L-Threonine => 2-Oxobutanoate. L-Threonine <=> 2-Oxobutanoate + Ammonia (R00996, EC 4.3.1.19). Catalysed by threonine dehydratase: ilvA (KSS94_01220), ilvA (KSS94_13435), KSS94_19985; L-serine/L-threonine ammonia-lyase: KSS94_16655.
- 3-Methyl-2-oxobutanoic acid <=> L-Valine. L-Valine + Pyruvate <=> 3-Methyl-2-oxobutanoic acid + L-Alanine (R01215, EC 2.6.1.66). Catalysed by alanine-synthesizing transaminase: KSS94_07535.
- 3-Methyl-2-oxobutanoic acid => L-Valine. L-Valine + H2O + NAD+ <=> 3-Methyl-2-oxobutanoic acid + Ammonia + NADH + H+ (R01434, EC 1.4.1.9). Catalysed by leucine dehydrogenase: KSS94_04375.
- (S)-3-Methyl-2-oxopentanoic acid => L-Isoleucine. L-Isoleucine + NAD+ + H2O <=> (S)-3-Methyl-2-oxopentanoic acid + Ammonia + NADH + H+ (R02196, EC 1.4.1.9). Catalysed by leucine dehydrogenase: KSS94_04375.
- L-Leucine <=> 4-Methyl-2-oxopentanoate. L-Leucine + H2O + NAD+ <=> 4-Methyl-2-oxopentanoate + Ammonia + NADH + H+ (R01088, EC 1.4.1.9). Catalysed by leucine dehydrogenase: KSS94_04375.
- L-Leucine <=> 4-Methyl-2-oxopentanoate. L-Leucine + 2-Oxoglutarate <=> 4-Methyl-2-oxopentanoate + L-Glutamate (R01090, EC 2.6.1.42). Catalysed by branched-chain amino acid aminotransferase: KSS94_15970.

Modules complete in this genome:
- Valine/isoleucine biosynthesis, pyruvate => valine / 2-oxobutanoate => isoleucine (M00019)
- Isoleucine biosynthesis, threonine => 2-oxobutanoate => isoleucine (M00570)
- Leucine biosynthesis, 2-oxoisovalerate => 2-oxoisocaproate (M00432)
